XMP biosynthesis via de novo pathway in Jannaschia donghaensis

Class: Purine metabolism. Proteins placed by automatic annotation (unreviewed entries).

Sub-pathway: XMP from IMP
Step 1 of 1: IMP dehydrogenase (EC 1.1.1.205). Genes: guaB_2 (JDO7802_02469, A0A0M6YLA7)
  IMP + NAD(+) + H2O = XMP + NADH + H(+) [RHEA:11708]
